One subsystem of Gut microbiome atlas model msp_0034, a genome-scale metabolic model of [Faecalibacterium] sp. CAG:74 (metagenomic species pangenome msp_0034): 50 reactions.
The model file names no subsystems; reactions are grouped by the subsystem or pathway that their identifiers have in BiGG, VMH, KEGG or MetaCyc, so a group may be only a fragment of its pathway.

1. Cytidine-5'-monophosphate phosphoribo(deoxyribo)hydrolase, EC 3.2.2.10
   H2O + CMP ⇌ ribose-5-phosphate + Cytosine  (cytosol)

2. Cytosine aminohydrolase, EC 3.5.4.1
   H2O + H+ + Cytosine → NH3 + Uracil  (cytosol)

3. UMP:pyrophosphate phosphoribosyltransferase, EC 2.4.2.9
   Uracil + PRPP → PPi + UMP  (cytosol)

4. ATP:nucleoside-phosphate phosphotransferase, EC 2.7.4.4, 2.7.4.14, 2.7.4.22, 2.7.4.-
   ATP + UMP ⇌ ADP + UDP  (cytosol)

5. Uridine 5'-monophosphate phosphohydrolase, EC 3.1.3.5, 3.1.3.5
   H2O + UMP → Phosphate + H+ + Uridine  (cytosol)

6. ATP:uridine 5'-phosphotransferase, EC 2.7.1.48
   ATP + Uridine → ADP + UMP  (cytosol)

7. Orotidine-5'-phosphate carboxy-lyase, EC 4.1.1.23
   H+ + Orotidylic acid ⇌ CO2 + UMP  (cytosol)

8. UTP:uridine 5'-phosphotransferase, EC 2.7.1.48
   UTP + Uridine → UDP + UMP  (cytosol)

9. GTP:uridine 5'-phosphotransferase, EC 2.7.1.48
   GTP + Uridine → GDP + UMP  (cytosol)

10. ITP:uridine 5'-phosphotransferase, EC 2.7.1.48
   ITP + Uridine → IDP + UMP  (cytosol)

11. Uridine:orthophosphate ribosyltransferase, EC 2.4.2.2, 2.4.2.3
   Phosphate + H+ + Uridine ⇌ Uracil + Ribose 1-phosphate  (cytosol)

12. deoxyuridine:orthophosphate 2-deoxy-D-ribosyltransferase, EC 2.4.2.1, 2.4.2.4, 2.4.2.23, 2.4.2.2
   Phosphate + H+ + Deoxyuridine ⇌ Uracil + deoxyribose-1-phosphate  (cytosol)

13. Thymidine:orthophosphate deoxyribosyltransferase, EC 2.4.2.4
   Phosphate + H+ + Thymidine ⇌ Thymine + deoxyribose-1-phosphate  (cytosol)

14. Cytidine:orthophosphate alpha-D-ribosyltransferase, EC 2.4.2.2
   Phosphate + H+ + Cytidine ⇌ Cytosine + Ribose 1-phosphate  (cytosol)

15. dGTP:uridine 5'-phosphotransferase, EC 2.7.1.48
   dGTP + Uridine → UMP + dGDP  (cytosol)

16. dUTP:uridine 5'-phosphotransferase, EC 2.7.1.48
   Uridine + dUTP → UMP + dUDP  (cytosol)

17. ATP:dTMP phosphotransferase, EC 2.7.4.4, 2.7.4.9
   ATP + dUMP ⇌ ADP + dUDP  (cytosol)

18. Cytidine-5'-monophosphate phosphohydrolase, EC 3.1.3.5, 3.1.3.5
   H2O + CMP → Phosphate + H+ + Cytidine  (cytosol)

19. ATP:cytidine 5'-phosphotransferase, EC 2.7.1.48
   ATP + Cytidine → ADP + CMP  (cytosol)

20. UTP:cytidine 5'-phosphotransferase, EC 2.7.1.48
   UTP + Cytidine → UDP + CMP  (cytosol)

21. GTP:cytidine 5'-phosphotransferase, EC 2.7.1.48
   GTP + Cytidine → GDP + CMP  (cytosol)

22. ITP:cytidine 5'-phosphotransferase, EC 2.7.1.48
   ITP + Cytidine → CMP + IDP  (cytosol)

23. Cytidine aminohydrolase, EC 3.5.4.5
   H2O + H+ + Cytidine → NH3 + Uridine  (cytosol)

24. dGTP:cytidine 5'-phosphotransferase, EC 2.7.1.48
   dGTP + Cytidine → CMP + dGDP  (cytosol)

25. dUTP:cytidine 5'-phosphotransferase, EC 2.7.1.48
   dUTP + Cytidine → CMP + dUDP  (cytosol)

26. ATP:CMP phosphotransferase, EC 2.7.4.14
   ATP + CMP ⇌ ADP + CDP  (cytosol)

27. Carbon-dioxide:L-glutamine amido-ligase (ADP-forming,, EC 6.3.5.5
   H2O + 2 ATP + L-Glutamine + H2CO3 → 2 ADP + Phosphate + L-Glutamate + H+ + Carbamoylphosphate  (cytosol)

28. Carbamoyl-phosphate:L-aspartate carbamoyltransferase, EC 2.1.3.2
   L-Aspartate + Carbamoylphosphate → Phosphate + 2 H+ + N-Carbamoyl-L-aspartate  (cytosol)

29. (S)-Dihydroorotate amidohydrolase, EC 3.5.2.3
   H2O + S-Dihydroorotate ⇌ H+ + N-Carbamoyl-L-aspartate  (cytosol)

30. 5-Methylcytosine aminohydrolase, EC 3.5.4.1
   H2O + H+ + 5-Methylcytosine → NH3 + Thymine  (cytosol)

31. (S)-Dihydroorotate:(acceptor) oxidoreductase, EC 1.3.1.14, 1.3.99.11, 1.3.3.2
   NADH + H+ + Orotate → NAD + S-Dihydroorotate  (cytosol)

32. Orotidine-5'-phosphate:pyrophosphate phosphoribosyltransferase, EC 2.4.2.10
   PRPP + Orotate → PPi + Orotidylic acid  (cytosol)

33. ATP:dTMP phosphotransferase, EC 2.7.4.12, 2.7.4.9
   ATP + dTMP ⇌ ADP + dTDP  (cytosol)

34. 5,6-Dihydrouracil amidohydrolase, EC 3.5.2.2
   H2O + Hydrouracil → H+ + 3-Ureidopropanoate  (cytosol)

35. N-Carbamoyl-beta-alanine amidohydrolase, EC 3.5.1.6
   H2O + 2 H+ + 3-Ureidopropanoate → CO2 + NH3 + beta-Alanine  (cytosol)

36. Deoxycytidine aminohydrolase, EC 3.5.4.14, 3.5.4.5
   H2O + H+ + Deoxycytidine → NH3 + Deoxyuridine  (cytosol)

37. ATP:deoxyuridine 5'-phosphotransferase, EC 2.7.1.21
   ATP + Deoxyuridine → ADP + dUMP  (cytosol)

38. 5'-nucleotidase (dUMP), EC 3.1.3.5, 3.1.3.5
   H2O + dUMP → Phosphate + H+ + Deoxyuridine  (cytosol)

39. 5,6-Dihydrothymine amidohydrolase, EC 3.5.2.2
   H2O + Dihydrothymine → H+ + 3-Ureidoisobutyrate  (cytosol)

40. 3-Ureidoisobutyrate amidohydrolase, EC 3.5.1.6
   H2O + 2 H+ + 3-Ureidoisobutyrate → CO2 + NH3 + 3-Aminoisobutanoate  (cytosol)

41. 2',3'-Cyclic UMP 3'-nucleotidohydrolase, EC 3.1.4.16
   H2O + 2',3'-Cyclic UMP → 3'-UMP  (cytosol)

42. Uridine 3'-monophosphate phosphohydrolase, EC 3.1.3.6
   H2O + 3'-UMP → Phosphate + H+ + Uridine  (cytosol)

43. 2',3'-Cyclic CMP 3'-nucleotidohydrolase, EC 3.1.4.16
   H2O + 2',3'-Cyclic CMP → 3'-CMP  (cytosol)

44. Cytidine 3'-phosphate phosphohydrolase, EC 3.1.3.6
   H2O + 3'-CMP → Phosphate + H+ + Cytidine  (cytosol)

45. TRDR, EC 1.6.4.5, 1.8.1.9
   NADP + trdrd → NADPH + H+ + trdox  (cytosol)

46. CTP aminohydrolase, EC 3.5.4.13
   H2O + CTP + H+ → NH3 + UTP  (cytosol)

47. UTP:ammonia ligase(ADP-forming), EC 6.3.4.2
   ATP + NH3 + UTP ⇌ ADP + Phosphate + CTP + 2 H+  (cytosol)

48. UTP:ammonia ligase(ADP-forming), EC 6.3.4.2
   H2O + ATP + L-Glutamine + UTP → ADP + Phosphate + L-Glutamate + CTP + 2 H+  (cytosol)

49. Ribonucleotide reductase: UTP, EC 1.17.4.2
   UTP + trdrd → H2O + dUTP + trdox  (cytosol)

50. dUTP nucleotidohydrolase, EC 3.6.1.19, 3.6.1.23
   H2O + dUTP → PPi + dUMP  (cytosol)

Subsystem: Pyrimidine metabolism